# GANAB
Organism: Homo sapiens

Predicted complexes listed under this subunit:
- SELENOF, TNFRSF6B, GANAB [hu.MAP3]